L-homocysteine biosynthesis in Glycomyces paridis

Class: Amino-acid biosynthesis. Proteins placed by automatic annotation (unreviewed entries).

Sub-pathway: L-homocysteine from S-adenosyl-L-homocysteine
Step 1 of 1: adenosylhomocysteinase (EC 3.13.2.1). Genes: ahcY (E9998_00965, A0A4S8PMQ7)
  S-adenosyl-L-homocysteine + H2O = L-homocysteine + adenosine [RHEA:21708]
